RNA polymerase in Ignicoccus hospitalis KIN4I

Genome GCF_000017945.1 (Crenarchaeota); 10 of 16 orthologous groups present.

- RpoA, DNA-directed RNA polymerase, alpha subunit/40 kD subunit (COG0202): IGNI_RS00960 (WP_011998219.1, 283 aa)
- RpoB, DNA-directed RNA polymerase, beta subunit/140 kD subunit (COG0085): IGNI_RS03390 (WP_052570488.1, 1134 aa)
- RpoC, DNA-directed RNA polymerase, beta' subunit/160 kD subunit (COG0086): IGNI_RS01260 (WP_011998279.1, 889 aa), IGNI_RS01265 (WP_011998280.1, 422 aa)
- RpoF, DNA-directed RNA polymerase, subunit F (COG1460): IGNI_RS05075 (WP_012123131.1, 117 aa)
- RpoZ, DNA-directed RNA polymerase, subunit K/omega (COG1758): IGNI_RS00785 (WP_011998187.1, 97 aa)
- RPB5, DNA-directed RNA polymerase, subunit H, RpoH/RPB5 (COG2012): IGNI_RS03395 (WP_052570048.1, 82 aa)
- RPB7, DNA-directed RNA polymerase, subunit E'/Rpb7 (COG1095): IGNI_RS00455 (WP_011998120.1, 177 aa)
- RPB9, DNA-directed RNA polymerase, subunit M/Transcription elongation factor TFIIS (COG1594): IGNI_RS01895 (WP_011998401.1, 89 aa), IGNI_RS04395 (WP_012122998.1, 113 aa)
- RPB11, DNA-directed RNA polymerase, subunit L/RPAC2 (COG1761): IGNI_RS02990 (WP_011998609.1, 98 aa)
- RPC10, DNA-directed RNA polymerase, subunit RPC12/RpoP, contains C4-type Zn-finger (COG1996): IGNI_RS06595 (WP_012123422.1, 56 aa)
Not found in this genome: RpoD (COG0568), RpoE (COG1595), RpoE (COG3343), RpoEps (COG5503), RpoN (COG1508), FliA (COG1191)
